TCA cycle in Aquella oligotrophica DSM 100970

Genome GCF_002892535.1 (Betaproteobacteria); 13 of 16 orthologous groups present.

- GltA, Citrate synthase (COG0372; EC 2.3.3.16): CUN60_RS10370 (WP_102951970.1, 526 aa)
- AcnA, Aconitase A (COG1048; EC 4.2.1.3): CUN60_RS00500 (WP_102950139.1, 897 aa)
- Icd, Isocitrate dehydrogenase (COG0538; EC 1.1.1.42): CUN60_RS02420 (WP_102950504.1, 407 aa)
- LeuB, Isocitrate dehydrogenase (COG0473; EC 1.1.1.42): CUN60_RS08220 (WP_102951576.1, 361 aa)
- SucA, 2-oxoglutarate dehydrogenase complex, dehydrogenase (E1) component (COG0567; EC 1.2.4.2): CUN60_RS10360 (WP_102952479.1, 932 aa)
- SucD, Succinyl-CoA synthetase, alpha subunit (COG0074; EC 6.2.1.5): CUN60_RS00890 (WP_102950216.1, 294 aa)
- SucC, Succinyl-CoA synthetase, beta subunit (COG0045; EC 6.2.1.5): CUN60_RS00895 (WP_102950217.1, 387 aa)
- SdhA, Succinate dehydrogenase, flavoprotein subunit (COG1053; EC 1.3.5.1): CUN60_RS10380 (WP_102951972.1, 583 aa)
- SdhB/FrdB, Succinate dehydrogenase, Fe-S protein subunit (COG0479; EC 1.3.5.1): CUN60_RS10375 (WP_102951971.1, 237 aa)
- TtdA, Fumarate hydratase class I, N-terminal domain (COG1951; EC 4.2.1.2): CUN60_RS05390 (WP_102951051.1, 502 aa)
- FumA, Fumarate hydratase class I, C-terminal domain (COG1838; EC 4.2.1.2): CUN60_RS05390 (WP_102951051.1, 502 aa)
- FumC, Fumarase hydratase, class II (COG0114; EC 4.2.1.2): CUN60_RS03895 (WP_222593294.1, 462 aa)
- Mdh, Malate dehydrogenase (COG0039; EC 1.1.1.37): CUN60_RS00190 (WP_102950079.1, 326 aa)
Not found in this genome: AcnB (COG1049), IcdM (COG2838), AllD (COG2055)
